# Cellular respiration > oxidative phosphorylation > alternative NAD(P)H dehydrogenase activities

Organism: Lactuca sativa
Source: MapMan bin assignment (PLAZA 5.0)

Cellular respiration > oxidative phosphorylation > alternative NAD(P)H dehydrogenase activities > type-II NAD(P)H dehydrogenase activities (7):
- Lsat_1_v5_gn_1_81581
- Lsat_1_v5_gn_3_39940
- Lsat_1_v5_gn_5_172941
- Lsat_1_v5_gn_4_56141
- Lsat_1_v5_gn_4_56901
- Lsat_1_v5_gn_3_39960
- Lsat_1_v5_gn_1_126860

Cellular respiration > oxidative phosphorylation > alternative NAD(P)H dehydrogenase activities > alternative oxidase (AOx) (3):
Lsat_1_v5_gn_5_55281, Lsat_1_v5_gn_5_55580, Lsat_1_v5_gn_5_107861

Cellular respiration > oxidative phosphorylation > alternative NAD(P)H dehydrogenase activities > mitochondrial uncoupling protein (PUMP) (2):
Lsat_1_v5_gn_5_155321, Lsat_1_v5_gn_9_31481

Identifier: 2.4.2
Parent bin: Cellular respiration > oxidative phosphorylation
Child terms with annotated genes: Cellular respiration > oxidative phosphorylation > alternative NAD(P)H dehydrogenase activities > type-II NAD(P)H dehydrogenase activities (7); Cellular respiration > oxidative phosphorylation > alternative NAD(P)H dehydrogenase activities > alternative oxidase (AOx) (3); Cellular respiration > oxidative phosphorylation > alternative NAD(P)H dehydrogenase activities > mitochondrial uncoupling protein (PUMP) (2)
